EMBL GEMs Gramella portivictoriae DSM 23547: Cell Envelope Biosynthesis
Organism: Gramella portivictoriae DSM 23547
110 reactions and 41 genes.
The model file names no subsystems; reactions are grouped by the subsystem or pathway that their identifiers have in BiGG, VMH, KEGG or MetaCyc, so a group may be only a fragment of its pathway.

1. 3-oxoacyl-[acyl-carrier-protein] reductase (n-C4:0), EC 1.1.1.100
   Acetoacetyl-ACP + H+ + Nicotinamide adenine dinucleotide phosphate - reduced ⇌ (3R)-3-Hydroxyacyl-[acyl-carrier protein] + Nicotinamide adenine dinucleotide phosphate  (cytosol)
   Genes: WP_026913741.1 or WP_026915519.1 or WP_026916152.1 or WP_026916153.1 or WP_026916300.1

2. 3-hydroxyacyl-[acyl-carrier-protein] dehydratase (n-C4:0), EC 4.2.1.58
   (3R)-3-Hydroxyacyl-[acyl-carrier protein] → But-2-enoyl-[acyl-carrier protein] + H2O  (cytosol)
   Genes: WP_026916255.1

3. Enoyl-[acyl-carrier-protein] reductase (NADH) (n-C4:0), EC 2.3.1.-
   But-2-enoyl-[acyl-carrier protein] + H+ + Nicotinamide adenine dinucleotide - reduced → Butyryl-ACP (n-C4:0ACP) + Nicotinamide adenine dinucleotide  (cytosol)
   Genes: WP_026914977.1

4. 3-oxoacyl-[acyl-carrier-protein] synthase (n-C6:0), EC 2.3.1.86
   Butyryl-ACP (n-C4:0ACP) + H+ + Malonyl-[acyl-carrier protein] → 3-Oxohexanoyl-[acyl-carrier protein] + Acyl carrier protein + CO2  (cytosol)
   Genes: WP_026913753.1 or WP_026913788.1 or WP_026915444.1 or WP_026916209.1 or WP_026916259.1

5. 3-oxoacyl-[acyl-carrier-protein] reductase (n-C6:0), EC 2.3.1.86
   3-Oxohexanoyl-[acyl-carrier protein] + H+ + Nicotinamide adenine dinucleotide phosphate - reduced ⇌ (R)-3-Hydroxyhexanoyl-[acyl-carrier protein] + Nicotinamide adenine dinucleotide phosphate  (cytosol)
   Genes: WP_026913741.1 or WP_026915519.1 or WP_026916152.1 or WP_026916153.1 or WP_026916300.1

6. 3-hydroxyacyl-[acyl-carrier-protein] dehydratase (n-C6:0), EC 4.2.1.59
   (R)-3-Hydroxyhexanoyl-[acyl-carrier protein] → H2O + Trans-Hex-2-enoyl-[acyl-carrier protein]  (cytosol)
   Genes: WP_026916255.1

7. Enoyl-[acyl-carrier-protein] reductase (NADH) (n-C6:0), EC 2.3.1.-
   H+ + Nicotinamide adenine dinucleotide - reduced + Trans-Hex-2-enoyl-[acyl-carrier protein] → Hexanoyl-ACP (n-C6:0ACP) + Nicotinamide adenine dinucleotide  (cytosol)
   Genes: WP_026914977.1

8. 3-oxoacyl-[acyl-carrier-protein] synthase (n-C8:0), EC 2.3.1.86
   H+ + Hexanoyl-ACP (n-C6:0ACP) + Malonyl-[acyl-carrier protein] → 3-Oxooctanoyl-[acyl-carrier protein] + Acyl carrier protein + CO2  (cytosol)
   Genes: WP_026913753.1 or WP_026913788.1 or WP_026915444.1 or WP_026916209.1 or WP_026916259.1

9. 3-oxoacyl-[acyl-carrier-protein] reductase (n-C8:0), EC 2.3.1.86
   3-Oxooctanoyl-[acyl-carrier protein] + H+ + Nicotinamide adenine dinucleotide phosphate - reduced ⇌ (R)-3-Hydroxyoctanoyl-[acyl-carrier protein] + Nicotinamide adenine dinucleotide phosphate  (cytosol)
   Genes: WP_026913741.1 or WP_026915519.1 or WP_026916152.1 or WP_026916153.1 or WP_026916300.1

10. 3-hydroxyacyl-[acyl-carrier-protein] dehydratase (n-C8:0), EC 4.2.1.59
   (R)-3-Hydroxyoctanoyl-[acyl-carrier protein] → H2O + Trans-Oct-2-enoyl-[acyl-carrier protein]  (cytosol)
   Genes: WP_026916255.1

11. Enoyl-[acyl-carrier-protein] reductase (NADH) (n-C8:0), EC 2.3.1.-
   H+ + Nicotinamide adenine dinucleotide - reduced + Trans-Oct-2-enoyl-[acyl-carrier protein] → Nicotinamide adenine dinucleotide + Octanoyl-ACP (n-C8:0ACP)  (cytosol)
   Genes: WP_026914977.1

12. 3-oxoacyl-[acyl-carrier-protein] synthase (n-C10:0), EC 2.3.1.86
   H+ + Malonyl-[acyl-carrier protein] + Octanoyl-ACP (n-C8:0ACP) → 3-Oxodecanoyl-[acyl-carrier protein] + Acyl carrier protein + CO2  (cytosol)
   Genes: WP_026913753.1 or WP_026913788.1 or WP_026915444.1 or WP_026916209.1 or WP_026916259.1

13. 3-oxoacyl-[acyl-carrier-protein] reductase (n-C10:0), EC 2.3.1.86
   3-Oxodecanoyl-[acyl-carrier protein] + H+ + Nicotinamide adenine dinucleotide phosphate - reduced ⇌ (R)-3-Hydroxydecanoyl-[acyl-carrier protein] + Nicotinamide adenine dinucleotide phosphate  (cytosol)
   Genes: WP_026913741.1 or WP_026915519.1 or WP_026916152.1 or WP_026916153.1 or WP_026916300.1

14. 3-hydroxyacyl-[acyl-carrier-protein] dehydratase (n-C10:0), EC 4.2.1.59
   (R)-3-Hydroxydecanoyl-[acyl-carrier protein] → H2O + Trans-Dec-2-enoyl-[acyl-carrier protein]  (cytosol)
   Genes: WP_026916255.1

15. Enoyl-[acyl-carrier-protein] reductase (NADH) (n-C10:0), EC 2.3.1.-
   H+ + Nicotinamide adenine dinucleotide - reduced + Trans-Dec-2-enoyl-[acyl-carrier protein] → Decanoyl-ACP (n-C10:0ACP) + Nicotinamide adenine dinucleotide  (cytosol)
   Genes: WP_026914977.1

16. 3-oxoacyl-[acyl-carrier-protein] synthase (n-C12:0), EC 2.3.1.86
   Decanoyl-ACP (n-C10:0ACP) + H+ + Malonyl-[acyl-carrier protein] → 3-Oxododecanoyl-[acyl-carrier protein] + Acyl carrier protein + CO2  (cytosol)
   Genes: WP_026913753.1 or WP_026913788.1 or WP_026915444.1 or WP_026916209.1 or WP_026916259.1

17. 3-oxoacyl-[acyl-carrier-protein] reductase (n-C12:0), EC 2.3.1.86
   3-Oxododecanoyl-[acyl-carrier protein] + H+ + Nicotinamide adenine dinucleotide phosphate - reduced ⇌ (R)-3-Hydroxydodecanoyl-[acyl-carrier protein] + Nicotinamide adenine dinucleotide phosphate  (cytosol)
   Genes: WP_026913741.1 or WP_026915519.1 or WP_026916152.1 or WP_026916153.1 or WP_026916300.1

18. 3-hydroxyacyl-[acyl-carrier-protein] dehydratase (n-C12:0), EC 4.2.1.59
   (R)-3-Hydroxydodecanoyl-[acyl-carrier protein] → H2O + Trans-Dodec-2-enoyl-[acyl-carrier protein]  (cytosol)
   Genes: WP_026916255.1

19. Enoyl-[acyl-carrier-protein] reductase (NADH) (n-C12:0), EC 2.3.1.-
   H+ + Nicotinamide adenine dinucleotide - reduced + Trans-Dodec-2-enoyl-[acyl-carrier protein] → Dodecanoyl-ACP (n-C12:0ACP) + Nicotinamide adenine dinucleotide  (cytosol)
   Genes: WP_026914977.1

20. 3-oxoacyl-[acyl-carrier-protein] synthase (n-C14:0), EC 2.3.1.86
   Dodecanoyl-ACP (n-C12:0ACP) + H+ + Malonyl-[acyl-carrier protein] → 3-Oxotetradecanoyl-[acyl-carrier protein] + Acyl carrier protein + CO2  (cytosol)
   Genes: WP_026913753.1 or WP_026913788.1 or WP_026915444.1 or WP_026916209.1 or WP_026916259.1

21. 3-oxoacyl-[acyl-carrier-protein] reductase (n-C14:0), EC 2.3.1.86
   3-Oxotetradecanoyl-[acyl-carrier protein] + H+ + Nicotinamide adenine dinucleotide phosphate - reduced ⇌ (R)-3-Hydroxytetradecanoyl-[acyl-carrier protein] + Nicotinamide adenine dinucleotide phosphate  (cytosol)
   Genes: WP_026913741.1 or WP_026915519.1 or WP_026916152.1 or WP_026916153.1 or WP_026916300.1

22. 3-hydroxyacyl-[acyl-carrier-protein] dehydratase (n-C14:0), EC 4.2.1.59
   (R)-3-Hydroxytetradecanoyl-[acyl-carrier protein] → H2O + Trans-Tetradec-2-enoyl-[acyl-carrier protein]  (cytosol)
   Genes: WP_026916255.1

23. Enoyl-[acyl-carrier-protein] reductase (NADH) (n-C14:0), EC 2.3.1.-
   H+ + Nicotinamide adenine dinucleotide - reduced + Trans-Tetradec-2-enoyl-[acyl-carrier protein] → Myristoyl-ACP (n-C14:0ACP) + Nicotinamide adenine dinucleotide  (cytosol)
   Genes: WP_026914977.1

24. 3-oxoacyl-[acyl-carrier-protein] synthase (n-C16:0), EC 2.3.1.86
   H+ + Malonyl-[acyl-carrier protein] + Myristoyl-ACP (n-C14:0ACP) → 3-Oxohexadecanoyl-[acyl-carrier protein] + Acyl carrier protein + CO2  (cytosol)
   Genes: WP_026913753.1 or WP_026913788.1 or WP_026915444.1 or WP_026916209.1 or WP_026916259.1

25. 3-oxoacyl-[acyl-carrier-protein] reductase (n-C16:0), EC 2.3.1.86
   3-Oxohexadecanoyl-[acyl-carrier protein] + H+ + Nicotinamide adenine dinucleotide phosphate - reduced ⇌ R-3-hydroxypalmitoyl-[acyl-carrier protein] + Nicotinamide adenine dinucleotide phosphate  (cytosol)
   Genes: WP_026913741.1 or WP_026915519.1 or WP_026916152.1 or WP_026916153.1 or WP_026916300.1

26. 3-hydroxyacyl-[acyl-carrier-protein] dehydratase (n-C16:0), EC 4.2.1.59
   R-3-hydroxypalmitoyl-[acyl-carrier protein] → H2O + Trans-Hexadec-2-enoyl-[acyl-carrier protein]  (cytosol)
   Genes: WP_026916255.1

27. Enoyl-[acyl-carrier-protein] reductase (NADH) (n-C16:0), EC 1.3.1.9
   H+ + Nicotinamide adenine dinucleotide - reduced + Trans-Hexadec-2-enoyl-[acyl-carrier protein] → Nicotinamide adenine dinucleotide + Palmitoyl-ACP (n-C16:0ACP)  (cytosol)
   Genes: WP_026914977.1

28. 3-oxoacyl-[acyl-carrier-protein] synthase (n-C18:0), EC 2.3.1.41
   H+ + Malonyl-[acyl-carrier protein] + Palmitoyl-ACP (n-C16:0ACP) → 3-Oxooctadecanoyl-[acyl-carrier protein] + Acyl carrier protein + CO2  (cytosol)
   Genes: WP_026913753.1 or WP_026913788.1 or WP_026915444.1 or WP_026916209.1 or WP_026916259.1

29. 3-oxoacyl-[acyl-carrier-protein] reductase (n-C18:0), EC 1.1.1.100
   3-Oxooctadecanoyl-[acyl-carrier protein] + H+ + Nicotinamide adenine dinucleotide phosphate - reduced ⇌ (R)-3-Hydroxyoctadecanoyl-[acyl-carrier protein] + Nicotinamide adenine dinucleotide phosphate  (cytosol)
   Genes: WP_026913741.1 or WP_026915519.1 or WP_026916152.1 or WP_026916153.1 or WP_026916300.1

30. 3-hydroxyacyl-[acyl-carrier-protein] dehydratase (n-C18:0), EC 4.2.1.61
   (R)-3-Hydroxyoctadecanoyl-[acyl-carrier protein] → H2O + Trans-octadec-2-enoyl-[acyl-carrier protein]  (cytosol)
   Genes: WP_026916255.1

31. Enoyl-[acyl-carrier-protein] reductase (NADH) (n-C18:0), EC 1.3.1.9
   H+ + Nicotinamide adenine dinucleotide - reduced + Trans-octadec-2-enoyl-[acyl-carrier protein] → Nicotinamide adenine dinucleotide + Octadecanoyl-ACP (n-C18:0ACP)  (cytosol)
   Genes: WP_026914977.1

32. Enoyl-[acyl-carrier-protein] reductase (NADPH) (n-C18:0), EC 1.3.1.10
   H+ + Nicotinamide adenine dinucleotide phosphate - reduced + Trans-octadec-2-enoyl-[acyl-carrier protein] → Nicotinamide adenine dinucleotide phosphate + Octadecanoyl-ACP (n-C18:0ACP)  (cytosol)
   Genes: WP_026914977.1

33. Acyl-[acyl-carrier-protein] synthetase  (n-C18:1)
   Acyl carrier protein + ATP + Octadecenoate (n-C18:1) → AMP + Cis-octadec-11-enoyl-[acyl-carrier protein] (n-C18:1) + Diphosphate  (cytosol)

34. Acyl-[acyl-carrier-protein] synthetase  (n-C18:0), EC 6.2.1.20
   Acyl carrier protein + ATP + Octadecanoate (n-C18:0) → AMP + Octadecanoyl-ACP (n-C18:0ACP) + Diphosphate  (cytosol)

35. Acyl-[acyl-carrier-protein] synthetase  (n-C10:0), EC 6.2.1.20
   Acyl carrier protein + ATP + Decanoate (n-C10:0) → AMP + Decanoyl-ACP (n-C10:0ACP) + Diphosphate  (cytosol)

36. Fatty-acyl-ACP hydrolase, EC 3.1.2.21
   Decanoyl-ACP (n-C10:0ACP) + H2O → Acyl carrier protein + Decanoate (n-C10:0) + H+  (cytosol)
   Genes: WP_026915686.1

37. Acyl-[acyl-carrier-protein] synthetase  (n-C8:0), EC 6.2.1.
   Acyl carrier protein + ATP + Octanoate (n-C8:0) → AMP + Octanoyl-ACP (n-C8:0ACP) + Diphosphate  (cytosol)

38. Fatty-acyl-ACP hydrolase, EC 3.1.2.21
   H2O + Octanoyl-ACP (n-C8:0ACP) → Acyl carrier protein + H+ + Octanoate (n-C8:0)  (cytosol)
   Genes: WP_026915686.1

39. Fatty-acyl-ACP hydrolase, EC 3.1.2.14
   H2O + Palmitoyl-ACP (n-C16:0ACP) → Acyl carrier protein + H+ + Hexadecanoate (n-C16:0)  (cytosol)
   Genes: WP_026915686.1

40. Enoyl-[acyl-carrier-protein] reductase (NADPH) (n-C16:0), EC 1.3.1.10
   H+ + Nicotinamide adenine dinucleotide phosphate - reduced + Trans-Hexadec-2-enoyl-[acyl-carrier protein] → Nicotinamide adenine dinucleotide phosphate + Palmitoyl-ACP (n-C16:0ACP)  (cytosol)
   Genes: WP_026914977.1

41. Fatty-acyl-ACP hydrolase, EC 3.1.2.14
   H2O + Myristoyl-ACP (n-C14:0ACP) → Acyl carrier protein + H+ + Tetradecanoate (n-C14:0)  (cytosol)
   Genes: WP_026915686.1

42. Enoyl-[acyl-carrier-protein] reductase (NADPH) (n-C14:0), EC 2.3.1.86
   H+ + Nicotinamide adenine dinucleotide phosphate - reduced + Trans-Tetradec-2-enoyl-[acyl-carrier protein] → Myristoyl-ACP (n-C14:0ACP) + Nicotinamide adenine dinucleotide phosphate  (cytosol)
   Genes: WP_026914977.1

43. Enoyl-[acyl-carrier-protein] reductase (NADPH) (n-C12:0), EC 2.3.1.86
   H+ + Nicotinamide adenine dinucleotide phosphate - reduced + Trans-Dodec-2-enoyl-[acyl-carrier protein] → Dodecanoyl-ACP (n-C12:0ACP) + Nicotinamide adenine dinucleotide phosphate  (cytosol)
   Genes: WP_026914977.1

44. Enoyl-[acyl-carrier-protein] reductase (NADPH) (n-C10:0), EC 2.3.1.86
   H+ + Nicotinamide adenine dinucleotide phosphate - reduced + Trans-Dec-2-enoyl-[acyl-carrier protein] → Decanoyl-ACP (n-C10:0ACP) + Nicotinamide adenine dinucleotide phosphate  (cytosol)
   Genes: WP_026914977.1

45. Trans-2-decenoyl-ACP isomerase
   Trans-Dec-2-enoyl-[acyl-carrier protein] ⇌ Cis-dec-3-enoyl-[acyl-carrier protein] (n-C10:1)  (cytosol)

46. 3-oxoacyl-[acyl-carrier-protein] synthase (n-C12:1), EC 2.3.1.41
   Cis-dec-3-enoyl-[acyl-carrier protein] (n-C10:1) + H+ + Malonyl-[acyl-carrier protein] → 3-oxo-cis-dodec-5-enoyl-[acyl-carrier protein] + Acyl carrier protein + CO2  (cytosol)
   Genes: WP_026913753.1 or WP_026913788.1 or WP_026915444.1 or WP_026916209.1 or WP_026916259.1

47. 3-oxoacyl-[acyl-carrier-protein] reductase (n-C12:1), EC 1.1.1.100
   3-oxo-cis-dodec-5-enoyl-[acyl-carrier protein] + H+ + Nicotinamide adenine dinucleotide phosphate - reduced → (R)-3-hydroxy-cis-dodec-5-enoyl-[acyl-carrier protein] + Nicotinamide adenine dinucleotide phosphate  (cytosol)
   Genes: WP_026913741.1 or WP_026915519.1 or WP_026916152.1 or WP_026916153.1 or WP_026916300.1

48. 3-hydroxyacyl-[acyl-carrier-protein] dehydratase (n-C12:1), EC 4.2.1.61
   (R)-3-hydroxy-cis-dodec-5-enoyl-[acyl-carrier protein] → H2O + Trans-3-cis-5-dodecenoyl-[acyl-carrier protein]  (cytosol)
   Genes: WP_026916255.1

49. Enoyl-[acyl-carrier-protein] reductase (NADH) (n-C12:1), EC 1.3.1.9
   H+ + Nicotinamide adenine dinucleotide - reduced + Trans-3-cis-5-dodecenoyl-[acyl-carrier protein] → Cis-dodec-5-enoyl-[acyl-carrier protein] (n-C12:1) + Nicotinamide adenine dinucleotide  (cytosol)
   Genes: WP_026914977.1

50. 3-oxoacyl-[acyl-carrier-protein] synthase (n-C14:1), EC 2.3.1.41
   Cis-dodec-5-enoyl-[acyl-carrier protein] (n-C12:1) + H+ + Malonyl-[acyl-carrier protein] → 3-oxo-cis-myristol-7-eoyl-[acyl-carrier protein] + Acyl carrier protein + CO2  (cytosol)
   Genes: WP_026913753.1 or WP_026913788.1 or WP_026915444.1 or WP_026916209.1 or WP_026916259.1

51. 3-oxoacyl-[acyl-carrier-protein] reductase (n-C14:1), EC 1.1.1.100
   3-oxo-cis-myristol-7-eoyl-[acyl-carrier protein] + H+ + Nicotinamide adenine dinucleotide phosphate - reduced → (R)-3-hydroxy-cis-myristol-7-eoyl-[acyl-carrier protein] + Nicotinamide adenine dinucleotide phosphate  (cytosol)
   Genes: WP_026913741.1 or WP_026915519.1 or WP_026916152.1 or WP_026916153.1 or WP_026916300.1

52. 3-hydroxyacyl-[acyl-carrier-protein] dehydratase (n-C14:1), EC 4.2.1.61
   (R)-3-hydroxy-cis-myristol-7-eoyl-[acyl-carrier protein] → H2O + Trans-3-cis-7-myristoleoyl-[acyl-carrier protein]  (cytosol)
   Genes: WP_026916255.1

53. Enoyl-[acyl-carrier-protein] reductase (NADH) (n-C14:1), EC 1.3.1.9
   H+ + Nicotinamide adenine dinucleotide - reduced + Trans-3-cis-7-myristoleoyl-[acyl-carrier protein] → Nicotinamide adenine dinucleotide + Cis-tetradec-7-enoyl-[acyl-carrier protein] (n-C14:1)  (cytosol)
   Genes: WP_026914977.1

54. 3-oxoacyl-[acyl-carrier-protein] synthase (n-C16:1), EC 2.3.1.41
   H+ + Malonyl-[acyl-carrier protein] + Cis-tetradec-7-enoyl-[acyl-carrier protein] (n-C14:1) → 3-oxo-cis-palm-9-eoyl-[acyl-carrier protein] + Acyl carrier protein + CO2  (cytosol)
   Genes: WP_026913753.1 or WP_026913788.1 or WP_026915444.1 or WP_026916209.1 or WP_026916259.1

55. 3-oxoacyl-[acyl-carrier-protein] reductase (n-C16:1), EC 1.1.1.100
   3-oxo-cis-palm-9-eoyl-[acyl-carrier protein] + H+ + Nicotinamide adenine dinucleotide phosphate - reduced → (R)-3-hydroxy-cis-palm-9-eoyl-[acyl-carrier protein] + Nicotinamide adenine dinucleotide phosphate  (cytosol)
   Genes: WP_026913741.1 or WP_026915519.1 or WP_026916152.1 or WP_026916153.1 or WP_026916300.1

56. 3-hydroxyacyl-[acyl-carrier-protein] dehydratase (n-C16:1), EC 4.2.1.61
   (R)-3-hydroxy-cis-palm-9-eoyl-[acyl-carrier protein] → H2O + Trans-3-cis-9-palmitoleoyl-[acyl-carrier protein]  (cytosol)
   Genes: WP_026916255.1

57. Enoyl-[acyl-carrier-protein] reductase (NADH) (n-C16:1), EC 1.3.1.9
   H+ + Nicotinamide adenine dinucleotide - reduced + Trans-3-cis-9-palmitoleoyl-[acyl-carrier protein] → Cis-hexadec-9-enoyl-[acyl-carrier protein] (n-C16:1) + Nicotinamide adenine dinucleotide  (cytosol)
   Genes: WP_026914977.1

58. 3-oxoacyl-[acyl-carrier-protein] synthase (n-C18:1), EC 2.3.1.179
   H+ + Cis-hexadec-9-enoyl-[acyl-carrier protein] (n-C16:1) + Malonyl-[acyl-carrier protein] → 3-oxo-cis-vacc-11-enoyl-[acyl-carrier protein] + Acyl carrier protein + CO2  (cytosol)
   Genes: WP_026913753.1 or WP_026913788.1 or WP_026915444.1 or WP_026916259.1

59. 3-oxoacyl-[acyl-carrier-protein] reductase (n-C18:1), EC 1.1.1.100
   3-oxo-cis-vacc-11-enoyl-[acyl-carrier protein] + H+ + Nicotinamide adenine dinucleotide phosphate - reduced → (R)-3-hydroxy-cis-vacc-11-enoyl-[acyl-carrier protein] + Nicotinamide adenine dinucleotide phosphate  (cytosol)
   Genes: WP_026913741.1 or WP_026915519.1 or WP_026916152.1 or WP_026916153.1 or WP_026916300.1

60. 3-hydroxyacyl-[acyl-carrier-protein] dehydratase (n-C18:1), EC 4.2.1.61
   (R)-3-hydroxy-cis-vacc-11-enoyl-[acyl-carrier protein] → H2O + Trans-3-cis-11-vacceoyl-[acyl-carrier protein]  (cytosol)
   Genes: WP_026916255.1

61. Enoyl-[acyl-carrier-protein] reductase (NADH) (n-C18:1), EC 1.3.1.9
   H+ + Nicotinamide adenine dinucleotide - reduced + Trans-3-cis-11-vacceoyl-[acyl-carrier protein] → Nicotinamide adenine dinucleotide + Cis-octadec-11-enoyl-[acyl-carrier protein] (n-C18:1)  (cytosol)
   Genes: WP_026914977.1

62. Enoyl-[acyl-carrier-protein] reductase (NADPH) (n-C18:1), EC 1.3.1.10
   H+ + Nicotinamide adenine dinucleotide phosphate - reduced + Trans-3-cis-11-vacceoyl-[acyl-carrier protein] → Nicotinamide adenine dinucleotide phosphate + Cis-octadec-11-enoyl-[acyl-carrier protein] (n-C18:1)  (cytosol)
   Genes: WP_026914977.1

63. Fatty-acyl-ACP hydrolase, EC 3.1.2.14
   H2O + Cis-hexadec-9-enoyl-[acyl-carrier protein] (n-C16:1) → Acyl carrier protein + H+ + Hexadecenoate (n-C16:1)  (cytosol)
   Genes: WP_026915686.1

64. Enoyl-[acyl-carrier-protein] reductase (NADPH) (n-C16:1), EC 1.3.1.10
   H+ + Nicotinamide adenine dinucleotide phosphate - reduced + Trans-3-cis-9-palmitoleoyl-[acyl-carrier protein] → Cis-hexadec-9-enoyl-[acyl-carrier protein] (n-C16:1) + Nicotinamide adenine dinucleotide phosphate  (cytosol)
   Genes: WP_026914977.1

65. Fatty-acyl-ACP hydrolase, EC 3.1.2.14
   H2O + Cis-tetradec-7-enoyl-[acyl-carrier protein] (n-C14:1) → Acyl carrier protein + H+ + Tetradecenoate (n-C14:1)  (cytosol)
   Genes: WP_026915686.1

66. Enoyl-[acyl-carrier-protein] reductase (NADPH) (n-C14:1), EC 1.3.1.10
   H+ + Nicotinamide adenine dinucleotide phosphate - reduced + Trans-3-cis-7-myristoleoyl-[acyl-carrier protein] → Nicotinamide adenine dinucleotide phosphate + Cis-tetradec-7-enoyl-[acyl-carrier protein] (n-C14:1)  (cytosol)
   Genes: WP_026914977.1

67. Enoyl-[acyl-carrier-protein] reductase (NADPH) (n-C12:1), EC 1.3.1.10
   H+ + Nicotinamide adenine dinucleotide phosphate - reduced + Trans-3-cis-5-dodecenoyl-[acyl-carrier protein] → Cis-dodec-5-enoyl-[acyl-carrier protein] (n-C12:1) + Nicotinamide adenine dinucleotide phosphate  (cytosol)
   Genes: WP_026914977.1

68. Enoyl-[acyl-carrier-protein] reductase (NADPH) (n-C8:0), EC 2.3.1.86
   H+ + Nicotinamide adenine dinucleotide phosphate - reduced + Trans-Oct-2-enoyl-[acyl-carrier protein] → Nicotinamide adenine dinucleotide phosphate + Octanoyl-ACP (n-C8:0ACP)  (cytosol)
   Genes: WP_026914977.1

69. Enoyl-[acyl-carrier-protein] reductase (NADPH) (n-C6:0), EC 2.3.1.86
   H+ + Nicotinamide adenine dinucleotide phosphate - reduced + Trans-Hex-2-enoyl-[acyl-carrier protein] → Hexanoyl-ACP (n-C6:0ACP) + Nicotinamide adenine dinucleotide phosphate  (cytosol)
   Genes: WP_026914977.1

70. Enoyl-[acyl-carrier-protein] reductase (NADPH) (n-C4:0), EC 2.3.1.86
   But-2-enoyl-[acyl-carrier protein] + H+ + Nicotinamide adenine dinucleotide phosphate - reduced → Butyryl-ACP (n-C4:0ACP) + Nicotinamide adenine dinucleotide phosphate  (cytosol)
   Genes: WP_026914977.1

71. D-alanine-D-alanine ligase (reversible), EC 6.3.2.4
   2 D-Alanine + ATP ⇌ ADP + D-Alanyl-D-alanine + H+ + Phosphate  (cytosol)
   Genes: WP_026915281.1

72. UDP-N-acetylmuramoyl-L-alanyl-D-glutamyl-meso-2,6-diaminopimeloyl-D-alanyl-D-alanine synthetase, EC 6.3.2.10
   D-Alanyl-D-alanine + ATP + UDP-N-acetylmuramoyl-L-alanyl-D-gamma-glutamyl-meso-2,6-diaminopimelate → ADP + H+ + Phosphate + UDP-N-acetylmuramoyl-L-alanyl-D-glutamyl-meso-2,6-diaminopimeloyl-D-alanyl-D-alanine  (cytosol)
   Genes: WP_026915101.1

73. Phospho-N-acetylmuramoyl-pentapeptide-transferase (meso-2,6-diaminopimelate), EC 2.7.8.13
   Undecaprenyl phosphate + UDP-N-acetylmuramoyl-L-alanyl-D-glutamyl-meso-2,6-diaminopimeloyl-D-alanyl-D-alanine → Undecaprenyl-diphospho-N-acetylmuramoyl-L-alanyl-D-glutamyl-meso-2,6-diaminopimeloyl-D-alanyl-D-alanine + UMP  (cytosol)
   Genes: WP_026915205.1

74. UDP-N-acetylglucosamine-N-acetylmuramyl-(pentapeptide)pyrophosphoryl-undecaprenol N-acetylglucosamine transferase, EC 2.4.1.227
   UDP-N-acetyl-D-glucosamine + Undecaprenyl-diphospho-N-acetylmuramoyl-L-alanyl-D-glutamyl-meso-2,6-diaminopimeloyl-D-alanyl-D-alanine → H+ + Undecaprenyl-diphospho-N-acetylmuramoyl-(N-acetylglucosamine)-L-ala-D-glu-meso-2,6-diaminopimeloyl-D-ala-D-ala + UDP  (cytosol)
   Genes: WP_026915208.1

75. Ethanolamine ammonia-lyase, EC 4.3.1.7
   Ethanolamine → Acetaldehyde + Ammonium  (cytosol)

76. Fatty-acid-CoA thioesterase (hexadecanoate), EC 3.1.2.22
   H2O + Palmitoyl-CoA (n-C16:0CoA) → Coenzyme A + H+ + Hexadecanoate (n-C16:0)  (cytosol)
   Genes: WP_026913605.1

77. Fatty-acid-CoA ligase (dodecanoate transport via vectoral Co-A coupling)
   ATP [cytosol] + Coenzyme A [cytosol] + Dodecanoate (n-C12:0) [periplasm] + H+ [periplasm] → AMP [cytosol] + Dodecanoyl-CoA (n-C12:0CoA) [cytosol] + H+ [cytosol] + Diphosphate [cytosol]

78. Fatty-acid-CoA ligase (tetradecanoate transport via vectoral Co-A coupling)
   ATP [cytosol] + Coenzyme A [cytosol] + H+ [periplasm] + Tetradecanoate (n-C14:0) [periplasm] → AMP [cytosol] + H+ [cytosol] + Diphosphate [cytosol] + Tetradecanoyl-CoA (n-C14:0CoA) [cytosol]

79. Fatty-acid-CoA thioesterase (tetradecanoate), EC 3.1.2.2
   H2O + Tetradecanoyl-CoA (n-C14:0CoA) → Coenzyme A + H+ + Tetradecanoate (n-C14:0)  (cytosol)
   Genes: WP_026913605.1

80. Fatty-acid-CoA ligase (tetradecenoate transport via vectoral Co-A coupling)
   ATP [cytosol] + Coenzyme A [cytosol] + H+ [periplasm] + Tetradecenoate (n-C14:1) [periplasm] → AMP [cytosol] + H+ [cytosol] + Diphosphate [cytosol] + Tetradecenoyl-CoA (n-C14:1CoA) [cytosol]

81. Fatty-acid-CoA ligase (hexadecenoate transport via vectoral Co-A coupling)
   ATP [cytosol] + Coenzyme A [cytosol] + H+ [periplasm] + Hexadecenoate (n-C16:1) [periplasm] → AMP [cytosol] + H+ [cytosol] + Hexadecenoyl-CoA (n-C16:1CoA) [cytosol] + Diphosphate [cytosol]

82. Fatty-acid-CoA thioesterase (hexadecenoate)
   H2O + Hexadecenoyl-CoA (n-C16:1CoA) → Coenzyme A + H+ + Hexadecenoate (n-C16:1)  (cytosol)
   Genes: WP_026913605.1

83. Fatty-acid-CoA ligase (octadecanoate transport via vectoral Co-A coupling)
   ATP [cytosol] + Coenzyme A [cytosol] + H+ [periplasm] + Octadecanoate (n-C18:0) [periplasm] → AMP [cytosol] + H+ [cytosol] + Diphosphate [cytosol] + Stearoyl-CoA (n-C18:0CoA) [cytosol]

84. Fatty-acid-CoA thioesterase (octadecanoate), EC 3.1.2.2
   H2O + Stearoyl-CoA (n-C18:0CoA) → Coenzyme A + H+ + Octadecanoate (n-C18:0)  (cytosol)

85. Fatty-acid-CoA ligase (octadecenoate transport via vectoral Co-A coupling)
   ATP [cytosol] + Coenzyme A [cytosol] + H+ [periplasm] + Octadecenoate (n-C18:1) [periplasm] → AMP [cytosol] + H+ [cytosol] + Octadecenoyl-CoA (n-C18:1CoA) [cytosol] + Diphosphate [cytosol]

86. Fatty-acid-CoA thioesterase (octadecenoate)
   H2O + Octadecenoyl-CoA (n-C18:1CoA) → Coenzyme A + H+ + Octadecenoate (n-C18:1)  (cytosol)

87. Glucosamine-1-phosphate N-acetyltransferase, EC 2.3.1.157
   Acetyl-CoA + D-Glucosamine 1-phosphate → N-Acetyl-D-glucosamine 1-phosphate + Coenzyme A + H+  (cytosol)
   Genes: WP_026914468.1 or WP_026915715.1

88. UDP-N-acetylglucosamine diphosphorylase, EC 2.7.7.23
   N-Acetyl-D-glucosamine 1-phosphate + H+ + UTP → Diphosphate + UDP-N-acetyl-D-glucosamine  (cytosol)
   Genes: WP_026914468.1 or WP_026915715.1

89. UDP-N-acetylglucosamine 1-carboxyvinyltransferase, EC 2.5.1.7
   Phosphoenolpyruvate + UDP-N-acetyl-D-glucosamine → Phosphate + UDP-N-acetyl-3-O-(1-carboxyvinyl)-D-glucosamine  (cytosol)
   Genes: WP_026916081.1

90. UDP-N-acetylenolpyruvoylglucosamine reductase, EC 1.3.1.98
   H+ + Nicotinamide adenine dinucleotide phosphate - reduced + UDP-N-acetyl-3-O-(1-carboxyvinyl)-D-glucosamine → Nicotinamide adenine dinucleotide phosphate + UDP-N-acetylmuramate  (cytosol)
   Genes: WP_026915263.1

91. UDP-N-acetylmuramoyl-L-alanine synthetase, EC 6.3.2.8
   L-Alanine + ATP + UDP-N-acetylmuramate → ADP + H+ + Phosphate + UDP-N-acetylmuramoyl-L-alanine  (cytosol)
   Genes: WP_026915131.1 or WP_026915209.1

92. UDP-N-acetylmuramoyl-L-alanyl-D-glutamate synthetase, EC 6.3.2.9
   ATP + D-Glutamate + UDP-N-acetylmuramoyl-L-alanine → ADP + H+ + Phosphate + UDP-N-acetylmuramoyl-L-alanyl-D-glutamate  (cytosol)
   Genes: WP_026915206.1

93. UDP-N-acetylmuramoyl-L-alanyl-D-glutamyl-meso-2,6-diaminopimelate synthetase, EC 6.3.2.13
   Meso-2,6-Diaminoheptanedioate + ATP + UDP-N-acetylmuramoyl-L-alanyl-D-glutamate → ADP + H+ + Phosphate + UDP-N-acetylmuramoyl-L-alanyl-D-gamma-glutamyl-meso-2,6-diaminopimelate  (cytosol)
   Genes: WP_026915204.1

94. Alpha-D-glucose cytidylyltransferase, EC 2.7.7.33
   CTP + D-Glucose 1-phosphate + H+ ⇌ Diphosphate + CDP-glucose  (cytosol)

95. CDP glucose 4 6 dehydratase, EC 4.2.1.45
   CDP-glucose → H2O + CDP-4-dehydro-6-deoxy-D-glucose  (cytosol)

96. CDP 4 dehydro 6 deoxyglucose reductase
   H+ + Nicotinamide adenine dinucleotide - reduced + CDP-4-dehydro-6-deoxy-D-glucose → H2O + Nicotinamide adenine dinucleotide + CDP-4-dehydro-3-6-dideoxy-D-glucose  (cytosol)

97. CDP abequose synthase
   H+ + Nicotinamide adenine dinucleotide - reduced + CDP-4-dehydro-3-6-dideoxy-D-glucose → Nicotinamide adenine dinucleotide + CDP-abequose  (cytosol)

98. Glucose-1-phosphate thymidylyltransferase, EC 2.7.7.24
   DTTP + D-Glucose 1-phosphate + H+ → DTDPglucose + Diphosphate  (cytosol)
   Genes: WP_026914113.1 or WP_051201337.1

99. DTDPglucose 4,6-dehydratase, EC 4.2.1.46
   DTDPglucose → DTDP-4-dehydro-6-deoxy-D-glucose + H2O  (cytosol)
   Genes: WP_026914114.1 or WP_026914429.1 or WP_026915735.1 or WP_035695522.1

100. DTDP-4-dehydrorhamnose 3,5-epimerase, EC 5.1.3.13
   DTDP-4-dehydro-6-deoxy-D-glucose → DTDP-4-dehydro-6-deoxy-L-mannose  (cytosol)
   Genes: WP_026913636.1

101. DTDP-4-dehydrorhamnose reductase, EC 1.1.1.133
   DTDP-4-dehydro-6-deoxy-L-mannose + H+ + Nicotinamide adenine dinucleotide phosphate - reduced → DTDP-L-rhamnose + Nicotinamide adenine dinucleotide phosphate  (cytosol)
   Genes: WP_026913635.1

102. UTP-glucose-1-phosphate uridylyltransferase (irreversible), EC 2.7.7.9
   D-Glucose 1-phosphate + H+ + UTP → Diphosphate + UDPglucose  (cytosol)
   Genes: WP_026913611.1

103. UDPglucose 6-dehydrogenase, EC 1.1.1.22
   H2O + 2 Nicotinamide adenine dinucleotide + UDPglucose → 3 H+ + 2 Nicotinamide adenine dinucleotide - reduced + UDP-D-glucuronate  (cytosol)
   Genes: WP_026915700.1

104. Glutamine-fructose-6-phosphate transaminase, EC 2.6.1.16
   D-Fructose 6-phosphate + L-Glutamine → D-Glucosamine 6-phosphate + L-Glutamate  (cytosol)
   Genes: WP_026913937.1

105. Phosphoglucosamine mutase, EC 5.4.2.10
   D-Glucosamine 1-phosphate ⇌ D-Glucosamine 6-phosphate  (cytosol)

106. Glutamate racemase, EC 5.1.1.3
   D-Glutamate ⇌ L-Glutamate  (cytosol)
   Genes: WP_026914169.1

107. Mannose-1-phosphate guanylyltransferase (GDP), EC 2.7.7.22
   GDP + H+ + D-Mannose 1-phosphate → GDP-D-mannose + Phosphate  (cytosol)
   Genes: WP_026915110.1 or WP_026915857.1

108. O-antigen Acetyl-Transferase
   Acetyl-CoA + Undecaprenyl diphosphate galactose-rhamnose-mannose-abequose → Coenzyme A + Undecaprenyl diphosphate galactose-rhamnose-mannose-abequose-acetyl  (cytosol)

109. Undecaprenyl-diphosphatase
   H2O + Undecaprenyl diphosphate → H+ + Phosphate + Undecaprenyl phosphate  (cytosol)
   Genes: WP_026914658.1

110. Undecaprenyl-diphosphatase (periplasm)
   H2O + Undecaprenyl diphosphate → H+ + Phosphate + Undecaprenyl phosphate  (extracellular space)
   Genes: WP_026914658.1

Genes: WP_026916255.1, WP_026913741.1, WP_026915519.1, WP_026916152.1, WP_026916153.1, WP_026916300.1, WP_026913753.1, WP_026913788.1, WP_026915444.1, WP_026916209.1, WP_026916259.1, WP_026915281.1, WP_026914977.1, WP_026915686.1, WP_026913605.1, WP_026914468.1, WP_026915715.1, WP_026914113.1, WP_051201337.1, WP_026913611.1, WP_026913937.1, WP_026914169.1, WP_026915110.1, WP_026915857.1, WP_026915205.1, WP_026913636.1, WP_026913635.1, WP_026914114.1, WP_026914429.1, WP_026915735.1, WP_035695522.1, WP_026915204.1, WP_026916081.1, WP_026915208.1, WP_026915206.1, WP_026915131.1, WP_026915209.1, WP_026915263.1, WP_026914658.1, WP_026915700.1, WP_026915101.1